Organism: Oryza barthii
Source: ObarthiiCyc enzyme list, placed on PMN pathways by enzyme name (computationally predicted pathway/genome database)

Reactions in order:
1. 2 L-glutamate + 2 oxidized ferredoxin [iron-sulfur] cluster <=> 2-oxoglutarate + L-glutamine + 2 reduced ferredoxin [iron-sulfur] cluster + 2 H+ (EC 1.4.7.1)
   enzyme: glutamate dehydrogenase (ferredoxin), encoded by OBART07G25090

Genes (1): OBART07G25090

The pathway described above is: L-glutamate biosynthesis V

Identifier: PWY-4341
Pathway class: L-glutamate Biosynthesis
Evidence in the reference record: computational

Summary (from the reference record of this pathway):
Glutamate synthase (glutamine-oxoglutarate aminotransferase, GOGAT) is an important enzyme involved in ammonia (nitrogen) assimilation. Arabidopsis, like many other plants, has both NADH-dependent and Ferredoxin-dependent GOGAT (Fd-GOGAT). The ferredoxin-dependent GOGAT is the predominant form found in Arabidopsis. There are two genes in Arabidopsis encoding Fd-GOGAT. GLU1 is primarily expressed in the leaves and its expression is induced by light and sucrose, whereas GLU2 is preferentially expressed in roots. GLU1 plays a major role in assimilating the large amount of ammonia released from photorespiration and is also involved in primary nitrogen assimilation in leaves. GLU2 may be involved in primary nitrogen assimilation in roots.
